UMP biosynthesis via de novo pathway in Dialister invisus DSM 15470

Class: Pyrimidine metabolism. Proteins placed by automatic annotation (unreviewed entries).

Sub-pathway: (S)-dihydroorotate from bicarbonate
Step 1 of 3: carbamoyl-phosphate synthase (glutamine-hydrolyzing) (EC 6.3.5.5); glutaminase (EC 3.5.1.2). Genes: carA (GCWU000321_00019, C9LL83)
  hydrogencarbonate + L-glutamine + 2 ATP + H2O = carbamoyl phosphate + L-glutamate + 2 ADP + phosphate + 2 H(+) [RHEA:18633]
  L-glutamine + H2O = L-glutamate + NH4(+) [RHEA:15889]
Step 1 of 3: carbamoyl-phosphate synthase (glutamine-hydrolyzing) (EC 6.3.5.5); carbamoyl-phosphate synthase (ammonia) (EC 6.3.4.16). Genes: carB (GCWU000321_00020, C9LL84)
  hydrogencarbonate + L-glutamine + 2 ATP + H2O = carbamoyl phosphate + L-glutamate + 2 ADP + phosphate + 2 H(+) [RHEA:18633]
  hydrogencarbonate + NH4(+) + 2 ATP = carbamoyl phosphate + 2 ADP + phosphate + 2 H(+) [RHEA:18029]
Step 2 of 3: aspartate carbamoyltransferase (EC 2.1.3.2). Genes: pyrB (GCWU000321_00017, C9LL81)
  carbamoyl phosphate + L-aspartate = N-carbamoyl-L-aspartate + phosphate + H(+) [RHEA:20013]
Step 3 of 3: dihydroorotase (EC 3.5.2.3). Genes: pyrC (GCWU000321_00018, C9LL82)
  (S)-dihydroorotate + H2O = N-carbamoyl-L-aspartate + H(+) [RHEA:24296]

Sub-pathway: UMP from orotate
Step 1 of 2: orotate phosphoribosyltransferase (EC 2.4.2.10). Genes: pyrE (GCWU000321_00750, C9LMJ7)
  orotidine 5'-phosphate + diphosphate = orotate + 5-phospho-alpha-D-ribose 1-diphosphate [RHEA:10380]
Step 2 of 2: orotidine-5'-phosphate decarboxylase (EC 4.1.1.23). Genes: pyrF (GCWU000321_00751, C9LMJ8)
  orotidine 5'-phosphate + H(+) = UMP + CO2 [RHEA:11596]

Not placed at a step:
Member. Genes: pyrD (GCWU000321_00022, C9LL86)
  (S)-dihydroorotate + A = orotate + AH2 [RHEA:18073]
